Purine nucleoside salvage in Flagellimonas pacifica

Class: Purine metabolism. Proteins placed by automatic annotation (unreviewed entries).

Other members. Genes: SAMN06265377_0173 (A0A285MCT2)
